L-lysine degradation via saccharopine pathway in Flavobacterium hydrocarbonoxydans

Class: Amino-acid degradation. Proteins placed by automatic annotation (unreviewed entries).

Sub-pathway: glutaryl-CoA from L-lysine
Step 6 of 6: dihydrolipoyllysine-residue succinyltransferase (EC 2.3.1.61). Genes: odhB (GON26_19510, A0A6I4NQ63)
  N(6)-[(R)-dihydrolipoyl]-L-lysyl-[protein] + succinyl-CoA = N(6)-[(R)-S(8)-succinyldihydrolipoyl]-L-lysyl-[protein] + CoA [RHEA:15213]
